Starch and sucrose metabolism in unclassified Clostridiales 2 (metagenomic species pangenome msp_1261)
Subsystem of Gut microbiome atlas model msp_1261, a genome-scale metabolic model of unclassified Clostridiales 2 (metagenomic species pangenome msp_1261). It holds 11 reactions.
The model file names no subsystems; reactions are grouped by the subsystem or pathway that their identifiers have in BiGG, VMH, KEGG or MetaCyc, so a group may be only a fragment of its pathway.

1. beta-D-Glucoside glucohydrolase (rxn00020), EC 3.2.1.21
   H2O + CELB => 2 beta-D-Glucose  (cytosol)

2. 1,4-beta-D-Glucan glucohydrolase (rxn00222), EC 3.2.1.74, 3.2.1.21
   H2O + CELB => 2 D-Glucose  (cytosol)

3. Amylomaltase (maltotriose) (rxn08126), EC 2.4.1.25
   Maltose + Amylotriose <=> D-Glucose + Maltotetraose  (cytosol)

4. Amylomaltase (maltotetraose) (rxn08127), EC 2.4.1.25
   Maltose + Maltotetraose <=> D-Glucose + Maltopentaose  (cytosol)

5. Amylomaltase (maltopentaose) (rxn08128), EC 2.4.1.25
   Maltose + Maltopentaose <=> D-Glucose + Maltohexaose  (cytosol)

6. UDP-D-glucuronate carboxy-lyase (rxn01007), EC 4.1.1.35
   H+ + UDPglucuronate <=> CO2 + UDP-xylose  (cytosol)

7. UDPglucuronate 4-epimerase (rxn01008), EC 5.1.3.6
   UDPglucuronate <=> UDPgalacturonate  (cytosol)

8. Dextrin 6-alpha-D-glucanohydrolase (rxn06094), EC 3.2.1.33
   H2O + Starch => D-Glucose + Amylose  (cytosol)

9. 1,4-alpha-D-Glucan:orthophosphate alpha-D-glucosyltransferase (rxn06096), EC 2.4.1.1
   Phosphate + H+ + Starch <=> Glucose-1-phosphate + Amylose  (cytosol)

10. ATP:alpha-D-glucose-1-phosphate adenyltransferase (rxn00695), EC 2.7.7.27
   ATP + Glucose-1-phosphate <=> PPi + ADPglucose  (cytosol)

11. D-Glucoside glucohydrolase (rxn06403), EC 3.2.1.21
   H2O + D-Glucoside => D-Glucose + ROH  (cytosol)